# LOC103332138 targets

Organism: Prunus mume
Source: PlantRegMap
Method: promoter scan with the factor's binding motif, no further support

Genes with the motif in their promoter (257):
LOC103319225, LOC107881102, LOC103338672, LOC103328109, LOC103343497, LOC103327260, LOC103325190, LOC103341325, LOC103324034, TRNAT-UGU, LOC103342919, LOC103342037, LOC103330424, LOC103341016, LOC103328023, TRNAL-CAG, LOC103335499, LOC103338204, LOC103341059, LOC103337878, LOC103327511, LOC103320142, LOC103336015, LOC103328483, LOC103344049,
LOC103320669, LOC103340310, LOC103340360, LOC103319090, LOC103320509, LOC103333878, LOC103337901, LOC103331030, LOC103330771, LOC103330983, LOC103344101, LOC103321996, LOC103323003, LOC103340567, LOC103322569, LOC103319172, LOC107880920, LOC103321470, LOC103327081, LOC103343118, LOC103324321, LOC103331346, LOC103331557, LOC103331050, LOC103339839,
LOC103338691, LOC103338668, LOC103323486, LOC103326791, LOC103335654, LOC103332250, LOC103319212, LOC103337610, LOC103334714, LOC103320818, LOC103320353, LOC103344701, LOC103341191, LOC103320339, LOC103340908, LOC103338974, LOC103334787, LOC103340145, LOC107880460, LOC103339957, LOC103341838, LOC103334890, TRNAD-GUC, LOC103343068, LOC103338814,
LOC103343726, LOC107882008, LOC103318809, LOC103338203, LOC103339961, LOC103337907, LOC103321409, LOC103334115, LOC103321807, LOC107881176, LOC103341503, LOC103335243, LOC103332750, LOC103329650, LOC103335911, LOC103333362, LOC103339606, LOC103318679, LOC103340747, LOC103339754, LOC107881423, LOC103339597, LOC103344665, LOC103336731, LOC103324421,
LOC103324156, LOC103338683, LOC103337938, LOC103340126, LOC103338153, LOC103319043, LOC103329847, LOC103340173, LOC107880971, LOC103321331, LOC103326325, LOC103341114, LOC103340419, LOC107881697, LOC103337275, LOC103319148, LOC107881134, LOC107880083, LOC103320329, LOC103319520, LOC103339227, TRNAK-UUU, LOC103338645, LOC103344329, LOC103327096,
LOC107880465, LOC103321018, LOC103334450, LOC103340200, LOC103331478, LOC103327971, LOC103335544, LOC103344619, LOC103335450, LOC103326168, LOC107882047, LOC103318643, LOC103344002, LOC103342650, LOC103326029, LOC103335357, LOC103322537, LOC103343532, LOC103341215, LOC103344618, LOC103321806, LOC103338142, LOC103326423, LOC103323944, LOC103336620,
LOC103334734, LOC103326808, LOC107881672, LOC103324848, LOC103339859, LOC103327433, LOC103327183, LOC103342798, LOC103320776, LOC103327826, LOC103318988, LOC103344175, LOC103335172, LOC103340040, LOC103318531, LOC103332486, LOC103338038, LOC103335395, LOC103327862, LOC103342638, LOC103334006, LOC103332849, LOC103333544, LOC103320710, LOC103320684,
LOC103342422, LOC103328510, LOC103340667, LOC103324718, LOC107880468, LOC103319841, LOC103343299, LOC103321699, LOC103340411, LOC103338642, LOC103321805, LOC103341015, LOC103332610, LOC103343456, LOC103325244, LOC103336823, LOC103341790, LOC103319885, LOC107881585, LOC103324801, LOC103322335, LOC103341428, LOC103332402, TRNAE-UUC, LOC103340158,
TRNAG-GCC, LOC103322465, LOC103343748, LOC103322085, LOC103333564, LOC103341208, LOC103334414, LOC103336917, LOC103332327, LOC107881229, LOC103342314, LOC103334694, LOC103334768, LOC103323946, LOC103321997, LOC103327434, LOC103324538, LOC103319594, LOC103323536, LOC103325885, LOC103328247, LOC103335420, LOC103338265, LOC103318745, LOC103328258,
LOC103321165, LOC103333087, LOC103340026, LOC103321582, LOC103340199, LOC103319007, LOC103332076, LOC107882065, LOC103321236, LOC103338035, LOC103328416, LOC103320831, LOC103342764, LOC103341498, LOC103325766, LOC103324308, LOC103344028, LOC103335664, LOC103336741, LOC103323825, LOC103319738, LOC103334803, LOC103330585, LOC103340881, LOC103330798,
LOC107880462, LOC103339759, LOC103338461, LOC103318926, LOC103338477, LOC103327162, LOC103321341
